L-threonine biosynthesis in Streptomyces kaniharaensis

Class: Amino-acid biosynthesis. Proteins placed by automatic annotation (unreviewed entries).

Sub-pathway: L-threonine from L-aspartate
Step 1 of 5: aspartate kinase (EC 2.7.2.4). Genes: F7Q99_14160 (A0A6N7KPD5)
  L-aspartate + ATP = 4-phospho-L-aspartate + ADP [RHEA:23776]
Step 2 of 5: aspartate-semialdehyde dehydrogenase (EC 1.2.1.11). Genes: asd (F7Q99_05805, A0A6N7KK52)
  L-aspartate 4-semialdehyde + phosphate + NADP(+) = 4-phospho-L-aspartate + NADPH + H(+) [RHEA:24284]
Step 3 of 5: homoserine dehydrogenase (EC 1.1.1.3). Genes: F7Q99_17505 (A0A6N7KTV3)
  L-homoserine + NAD(+) = L-aspartate 4-semialdehyde + NADH + H(+) [RHEA:15757]
  L-homoserine + NADP(+) = L-aspartate 4-semialdehyde + NADPH + H(+) [RHEA:15761]
Step 4 of 5: homoserine kinase (EC 2.7.1.39). Genes: thrB (F7Q99_17515, A0A6N7KRH7)
  L-homoserine + ATP = O-phospho-L-homoserine + ADP + H(+) [RHEA:13985]
Step 5 of 5: threonine synthase (EC 4.2.3.1). Genes: F7Q99_17510 (A0A6N7KR79)
  O-phospho-L-homoserine + H2O = L-threonine + phosphate [RHEA:10840]
